EMBL GEMs Enterococcus rivorum LMG 25899: Transport
Organism: Enterococcus rivorum LMG 25899
97 reactions and 100 genes.
The model file names no subsystems; reactions are grouped by the subsystem or pathway that their identifiers have in BiGG, VMH, KEGG or MetaCyc, so a group may be only a fragment of its pathway.

reaction | equation | compartment | EC | gene rule | PMID
2HXMPt6: 2  hydroxymethyl phenol transport inout via proton symport | H+ [extracellular space] + 2 Hydroxymethyl phenol [extracellular space] <=> H+ [cytosol] + 2 Hydroxymethyl phenol [cytosol] | several | - | - | -
2PGLYCt6: 2 Phosphoglycolate transport inout via proton symport | H+ [extracellular space] + 2-Phosphoglycolate [extracellular space] <=> 2-Phosphoglycolate [cytosol] + H+ [cytosol] | several | - | - | -
3AMPt6: 3  AMP transport inout via proton symport | 3'-AMP [extracellular space] + H+ [extracellular space] <=> H+ [cytosol] + 3'-AMP [cytosol] | several | - | - | -
3CMPt6: 3  CMP transport in via proton symport | 3'-cmp [extracellular space] + H+ [extracellular space] <=> H+ [cytosol] + 3'-cmp [cytosol] | several | - | - | -
3GMPt6: Guanosine 3  phsophate transport inout via proton symport | 3'-GMP [extracellular space] + H+ [extracellular space] <=> H+ [cytosol] + 3'-GMP [cytosol] | several | - | - | -
3UMPt6: 3  UMP transport in via proton symport | 3'-UMP [extracellular space] + H+ [extracellular space] <=> H+ [cytosol] + 3'-UMP [cytosol] | several | - | - | -
5MTRt2: 5 Methylthio D ribose transport inout via proton symport | 5-Methylthio-D-ribose [extracellular space] + H+ [extracellular space] <=> 5-Methylthio-D-ribose [cytosol] + H+ [cytosol] | several | - | - | -
ABTt_1: L arabinitol transport via passive diffusion | L Arabinitol [extracellular space] <=> L Arabinitol [cytosol] | several | - | - | -
ABZtex: 4 aminobenzoate extracellular to cytosol | 4-Aminobenzoate [extracellular space] <=> 4-Aminobenzoate [cytosol] | several | - | - | -
ACTNabc: Acetoin transport via ABC system | ATP [cytosol] + H2O [cytosol] + R Acetoin [extracellular space] => ADP [cytosol] + H+ [cytosol] + Phosphate [cytosol] + R Acetoin [cytosol] | several | - | - | -
AGMPTRCtpp: Agmatine/putrescine antiporter (periplasm) | Putrescine [cytosol] + Agmatine [periplasm] <=> Agmatine [cytosol] + Putrescine [periplasm] | several | - | WP_069698128.1 | -
ALAabc: L-alanine transport via ABC system | ATP [cytosol] + H2O [cytosol] + L-Alanine [extracellular space] => ADP [cytosol] + L-Alanine [cytosol] + H+ [cytosol] + Phosphate [cytosol] | several | - | WP_069699737.1 and WP_069699738.1 and WP_069699739.1 and WP_069699742.1 and WP_069699743.1 | -
ARBabc: L-arabinose transport via ABC system | ATP [cytosol] + H2O [cytosol] + L-Arabinose [extracellular space] => ADP [cytosol] + L-Arabinose [cytosol] + H+ [cytosol] + Phosphate [cytosol] | several | 3.6.3.17 | WP_069698280.1 | -
ARBTpts: Arbutin transport via PEPPyr PTS | Phosphoenolpyruvate [cytosol] + Arbutin [extracellular space] => Arbutin 6-phosphate [cytosol] + Pyruvate [cytosol] | several | - | WP_069699196.1 and WP_069699197.1 and WP_069699822.1 | -
CD2abc1: Cadmium transport out via ABC system | ATP [cytosol] + Cadmium [cytosol] + H2O [cytosol] => ADP [cytosol] + H+ [cytosol] + Phosphate [cytosol] + Cadmium [extracellular space] | several | 3.6.3.46 | WP_069698015.1 | -
CELLBpts_1: Cellobiose transport via PEP:Pyr PTS | Phosphoenolpyruvate [cytosol] + Cellobiose [extracellular space] => Pyruvate [periplasm] + 6pgg c [cytosol] | several | - | WP_069698978.1 | -
CHLabc: Choline transport via ABC system | ATP [cytosol] + H2O [cytosol] + Choline [extracellular space] => ADP [cytosol] + Choline [cytosol] + H+ [cytosol] + Phosphate [cytosol] | several | - | (WP_069698276.1 and WP_069698277.1) or (WP_069697160.1 and WP_069697161.1 and WP_069697162.1 and WP_069697163.1) or (WP_069697160.1 and WP_069697162.1 and WP_069697163.1 and WP_069699597.1) | -
CHOLSabc_1: Choline sulfate transport in via ABC system | ATP [cytosol] + H2O [cytosol] + Choline sulfate [extracellular space] => ADP [cytosol] + H+ [cytosol] + Phosphate [cytosol] + Choline sulfate [cytosol] | several | - | WP_069697160.1 and WP_069697161.1 and WP_069697162.1 and WP_069697163.1 | -
COabc: Cobalt transport via ABC system | ATP [cytosol] + H2O [cytosol] + Co2+ [extracellular space] => ADP [cytosol] + Co2+ [cytosol] + H+ [cytosol] + Phosphate [cytosol] | several | - | (WP_069699113.1 and WP_069699114.1) or (WP_069697048.1 and WP_069697049.1 and WP_069697050.1) | -
COAt | CoA [extracellular space] <=> CoA [cytosol] | several | - | - | -
CRNabc: L-carnitine transport via ABC system | ATP [cytosol] + H2O [cytosol] + L-Carnitine [extracellular space] => ADP [cytosol] + L-Carnitine [cytosol] + H+ [cytosol] + Phosphate [cytosol] | several | - | (WP_069698276.1 and WP_069698277.1) or (WP_069697160.1 and WP_069697161.1 and WP_069697162.1 and WP_069697163.1) or (WP_069697160.1 and WP_069697162.1 and WP_069697163.1 and WP_069699597.1) | -
CSNt2: Cytosine transport in via proton symport | Cytosine [extracellular space] + H+ [extracellular space] => Cytosine [cytosol] + H+ [cytosol] | several | - | WP_069698010.1 | -
Cut1: Copper export via ATPase | ATP [cytosol] + Cu2+ [cytosol] + H2O [cytosol] => ADP [cytosol] + H+ [cytosol] + Phosphate [cytosol] + Cu2+ [extracellular space] | several | 3.6.3.4 | WP_069697778.1 | -
DDCAt2pp: Dodecanoate transport via proton symport | Dodecanoate (n-C12:0) [periplasm] + H+ [periplasm] => Dodecanoate (n-C12:0) [cytosol] + H+ [cytosol] | several | - | - | -
DEXTRINt2: Dextrin transport in via proton symport | H+ [extracellular space] + Dextrin [extracellular space] => H+ [cytosol] + Dextrin [cytosol] | several | - | - | -
DIPEPabc15: Dipeptide transport via ABC system  cgly | ATP [cytosol] + H2O [cytosol] + Cys-Gly [extracellular space] => ADP [cytosol] + Cys-Gly [cytosol] + H+ [cytosol] + Phosphate [cytosol] | several | - | WP_069697988.1 and WP_069697989.1 and WP_069698100.1 and WP_069698216.1 | -
DSERt2: D-serine transport via proton symport | H+ [extracellular space] + D-Serine [extracellular space] <=> H+ [cytosol] + D-Serine [cytosol] | several | - | - | -
ETHAt6: Ethanolamine transport inout via proton symport | Ethanolamine [extracellular space] + H+ [extracellular space] => Ethanolamine [cytosol] + H+ [cytosol] | several | - | WP_069698862.1 | -
FE2abc: Iron (II) transport via ABC system | ATP [cytosol] + H2O [cytosol] + Fe2+ [extracellular space] => ADP [cytosol] + Fe2+ [cytosol] + H+ [cytosol] + Phosphate [cytosol] | several | - | WP_069699438.1 or WP_069700062.1 or (WP_069699438.1 and WP_069699439.1) | -
FRUpts: D-fructose transport via PEP:Pyr PTS | Phosphoenolpyruvate [cytosol] + D-Fructose [extracellular space] => D-Fructose 1-phosphate [cytosol] + Pyruvate [cytosol] | several | - | WP_069697948.1 or (WP_069697948.1 and WP_069699196.1 and WP_069699197.1) | -
FRUt3: D-fructose transport in via proton symport (periplasm) | D-Fructose [periplasm] + H+ [periplasm] => D-Fructose [cytosol] + H+ [cytosol] | several | - | - | -
GALabc: D-galactose transport via ABC system | ATP [cytosol] + H2O [cytosol] + D-Galactose [extracellular space] => ADP [cytosol] + D-Galactose [cytosol] + H+ [cytosol] + Phosphate [cytosol] | several | 3.6.3.17 | WP_069697358.1 or (WP_069697358.1 and WP_069697359.1 and WP_069697360.1) | -
GALTpts: Galactitol transport via PEP:Pyr PTS | Phosphoenolpyruvate [cytosol] + Galactitol [extracellular space] => Galactitol 1-phosphate [cytosol] + Pyruvate [cytosol] | several | - | WP_069698599.1 and WP_069698600.1 and WP_069699387.1 | -
GALURt2r: D-galacturonate transport via proton symport, reversible | D-Galacturonate [extracellular space] + H+ [extracellular space] <=> D-Galacturonate [cytosol] + H+ [cytosol] | several | - | WP_069697010.1 | -
GBBTNabc: Gamma butyrobetaine transport in via ABC system | ATP [cytosol] + H2O [cytosol] + Gamma-butyrobetaine [extracellular space] => ADP [cytosol] + Gamma-butyrobetaine [cytosol] + H+ [cytosol] + Phosphate [cytosol] | several | - | WP_069697160.1 and WP_069697161.1 and WP_069697162.1 and WP_069697163.1 | -
GLCNt2ir: D gluconate transport via proton symport | H+ [extracellular space] + D Gluconate [extracellular space] => H+ [cytosol] + D Gluconate [cytosol] | several | - | - | -
GLCURt2r: D-glucuronate transport via proton symport, reversible | D-Glucuronate [extracellular space] + H+ [extracellular space] <=> D-Glucuronate [cytosol] + H+ [cytosol] | several | - | WP_069697010.1 | -
GLNabc: L-glutamine transport via ABC system | ATP [cytosol] + H2O [cytosol] + L-Glutamine [extracellular space] => ADP [cytosol] + L-Glutamine [cytosol] + H+ [cytosol] + Phosphate [cytosol] | several | 3.6.3.21 | WP_069697539.1 and WP_069697540.1 and WP_069697541.1 and WP_069697571.1 | -
GLUabc: L-glutamate transport via ABC system | ATP [cytosol] + H2O [cytosol] + L-Glutamate [extracellular space] => ADP [cytosol] + L-Glutamate [cytosol] + H+ [cytosol] + Phosphate [cytosol] | several | 3.6.3.21 | WP_069697153.1 and WP_069697154.1 | -
GLUt2r: L glutamate transport via proton symport  reversible | L-Glutamate [extracellular space] + H+ [extracellular space] <=> L-Glutamate [cytosol] + H+ [cytosol] | several | - | WP_084387034.1 | -
GLUt4: Na+/glutamate symport | L-Glutamate [extracellular space] + Sodium [extracellular space] => L-Glutamate [cytosol] + Sodium [cytosol] | several | - | WP_069699457.1 or WP_084387034.1 | -
GLYBabc: Glycine betaine transport via ABC system | ATP [cytosol] + H2O [cytosol] + Glycine betaine [extracellular space] => ADP [cytosol] + Glycine betaine [cytosol] + H+ [cytosol] + Phosphate [cytosol] | several | - | (WP_069698276.1 and WP_069698277.1) or (WP_069697160.1 and WP_069697161.1 and WP_069697162.1 and WP_069697163.1) or (WP_069697160.1 and WP_069697162.1 and WP_069697163.1 and WP_069699597.1) | -
GLYBt2r: Glycine betaine transport via proton symport, reversible | Glycine betaine [extracellular space] + H+ [extracellular space] <=> Glycine betaine [cytosol] + H+ [cytosol] | several | - | - | -
GLYCOGENt: Glycogen transport in | Glycogen [extracellular space] => Glycogen [cytosol] | several | - | - | -
HDCAt2pp: Hexadecanoate transport via proton symport | H+ [periplasm] + Hexadecanoate (n-C16:0) [periplasm] => H+ [cytosol] + Hexadecanoate (n-C16:0) [cytosol] | several | - | WP_069700269.1 | -
HISt2r: L histidine reversible transport via proton symport | H+ [extracellular space] + L-Histidine [extracellular space] <=> H+ [cytosol] + L-Histidine [cytosol] | several | - | WP_069698398.1 | -
HPACt2r: Ydroxyphenylacetate transport in via proton symporter | H+ [extracellular space] + 4-Hydroxyphenylacetate [extracellular space] <=> H+ [cytosol] + 4-Hydroxyphenylacetate [cytosol] | several | - | - | -
HQNt6: Hydroquinone transport inout via proton symport | H+ [extracellular space] + Hydroquinone [extracellular space] <=> H+ [cytosol] + Hydroquinone [cytosol] | several | - | - | -
ID3ACALDt: Indoleacetaldehyde transport  extracellular | Indole 3 acetaldehyde [cytosol] <=> Indole 3 acetaldehyde [extracellular space] | several | - | - | -
ILEabc: L-isoleucine transport via ABC system | ATP [cytosol] + H2O [cytosol] + L-Isoleucine [extracellular space] => ADP [cytosol] + H+ [cytosol] + L-Isoleucine [cytosol] + Phosphate [cytosol] | several | - | WP_069699737.1 and WP_069699738.1 and WP_069699739.1 and WP_069699742.1 and WP_069699743.1 | -
ILEt2r: L isoleucine reversible transport via proton symport | H+ [extracellular space] + L-Isoleucine [extracellular space] <=> H+ [cytosol] + L-Isoleucine [cytosol] | several | - | WP_069697044.1 | -
INSTt2: Inositol transport in via proton symport | H+ [extracellular space] + Myo-Inositol [extracellular space] <=> H+ [cytosol] + Myo-Inositol [cytosol] | several | - | - | -
Kt1: Potassium transport via uniport (facilitated diffusion) | Potassium [extracellular space] => Potassium [cytosol] | several | - | WP_069700118.1 | -
LACpts: Lactose transport via PEP:Pyr PTS | Phosphoenolpyruvate [cytosol] + Lactose [extracellular space] => Pyruvate [cytosol] + Lactose-6-phosphate [cytosol] | several | - | WP_069697586.1 and WP_069697587.1 | -
LEUabc: L-leucine transport via ABC system | ATP [cytosol] + H2O [cytosol] + L-Leucine [extracellular space] => ADP [cytosol] + H+ [cytosol] + L-Leucine [cytosol] + Phosphate [cytosol] | several | - | WP_069699737.1 and WP_069699738.1 and WP_069699739.1 and WP_069699742.1 and WP_069699743.1 | -
LEUt2r: L leucine reversible transport via proton symport | H+ [extracellular space] + L-Leucine [extracellular space] <=> H+ [cytosol] + L-Leucine [cytosol] | several | - | WP_069697044.1 | -
MALTabc: Maltose transport via ABC system | ATP [cytosol] + H2O [cytosol] + Maltose [extracellular space] => ADP [cytosol] + H+ [cytosol] + Maltose [cytosol] + Phosphate [cytosol] | several | 3.6.3.19 | WP_069700124.1 and WP_069700125.1 and WP_084387188.1 | -
MALTHPabc | ATP [cytosol] + H2O [cytosol] + Maltoheptaose [extracellular space] => ADP [cytosol] + H+ [cytosol] + Maltoheptaose [cytosol] + Phosphate [cytosol] | several | - | - | -
MALTpts: Maltose transport via PEP:Pyr PTS | Phosphoenolpyruvate [cytosol] + Maltose [extracellular space] => Maltose 6'-phosphate [cytosol] + Pyruvate [cytosol] | several | - | WP_069697739.1 and WP_069699196.1 and WP_069699197.1 | -
MAN1Pt6: MAN1P transport inout via proton symport | H+ [extracellular space] + D-Mannose 1-phosphate [extracellular space] <=> H+ [cytosol] + D-Mannose 1-phosphate [cytosol] | several | - | - | -
MANpts: D-mannose transport via PEP:Pyr PTS | Phosphoenolpyruvate [cytosol] + D-Mannose [extracellular space] => D-Mannose 6-phosphate [cytosol] + Pyruvate [cytosol] | several | - | WP_069697924.1 or (WP_069697577.1 and WP_069699196.1 and WP_069699197.1) | -
METabc: L-methionine transport via ABC system | ATP [cytosol] + H2O [cytosol] + L-Methionine [extracellular space] => ADP [cytosol] + H+ [cytosol] + L-Methionine [cytosol] + Phosphate [cytosol] | several | - | (WP_069696992.1 and WP_069699101.1 and WP_069699103.1) or (WP_069699767.1 and WP_069699768.1 and WP_069699870.1) | -
METSabc: L methionine S oxide transport via ABC system | ATP [cytosol] + H2O [cytosol] + L Methionine S oxide [extracellular space] => ADP [cytosol] + H+ [cytosol] + Phosphate [cytosol] + L Methionine S oxide [cytosol] | several | - | WP_069699767.1 and WP_069699768.1 and WP_069699870.1 | -
MG2abc: Magnesium transport via ABC system | ATP [cytosol] + H2O [cytosol] + Magnesium [extracellular space] => ADP [cytosol] + H+ [cytosol] + Magnesium [cytosol] + Phosphate [cytosol] | several | 3.6.3.2 | WP_069699188.1 | -
MGt5: Magnesium transport in/out via permease (no H+) | Magnesium [extracellular space] => Magnesium [cytosol] | several | - | WP_069697643.1 or WP_069698000.1 or WP_069698001.1 | -
MNabc: Manganese transport via ABC system | ATP [cytosol] + H2O [cytosol] + Mn2+ [extracellular space] => ADP [cytosol] + H+ [cytosol] + Mn2+ [cytosol] + Phosphate [cytosol] | several | 3.6.3.35 | WP_069698922.1 | -
MNLpts: Mannitol transport via PEP:Pyr PTS | Phosphoenolpyruvate [cytosol] + D-Mannitol [extracellular space] => D-Mannitol 1-phosphate [cytosol] + Pyruvate [cytosol] | several | - | WP_069697673.1 and WP_069699196.1 and WP_069699197.1 | -
MNt2: Manganese transport in via proton symport | H+ [extracellular space] + Mn2+ [extracellular space] => H+ [cytosol] + Mn2+ [cytosol] | several | - | WP_069699977.1 | -
NO2t2r: Nitrite transport in via proton symport, reversible | H+ [extracellular space] + Nitrite [extracellular space] <=> H+ [cytosol] + Nitrite [cytosol] | several | - | WP_069699698.1 | -
NO3t2: Nitrate transport in via proton symport | H+ [extracellular space] + Nitrate [extracellular space] => H+ [cytosol] + Nitrate [cytosol] | several | - | - | -
OAO5t3pp: O-antigen unit (O5) translocase | H+ [periplasm] + Undecaprenyl diphosphate galactose-rhamnose-mannose-abequose-acetyl [cytosol] => H+ [cytosol] + Undecaprenyl diphosphate galactose-rhamnose-mannose-abequose-acetyl [periplasm] | several | - | - | -
OAO5t3ex: O-antigen unit (O5) translocase | Undecaprenyl diphosphate galactose-rhamnose-mannose-abequose-acetyl [periplasm] => Undecaprenyl diphosphate galactose-rhamnose-mannose-abequose-acetyl [extracellular space] | several | - | - | -
OCDCEAt2pp: Octadecenoate transport via proton symport | H+ [periplasm] + Octadecenoate (n-C18:1) [periplasm] => H+ [cytosol] + Octadecenoate (n-C18:1) [cytosol] | several | - | - | -
PIabc: Phosphate transport via ABC system | ATP [cytosol] + H2O [cytosol] + Phosphate [extracellular space] => ADP [cytosol] + H+ [cytosol] + 2 Phosphate [cytosol] | several | 3.6.3.27 | WP_069698990.1 or (WP_069698777.1 and WP_069698987.1 and WP_069698988.1 and WP_069698989.1 and WP_069698990.1) | -
PIt7: Phosphate transport in/out via three Na+ symporter | 3 Sodium [extracellular space] + Phosphate [extracellular space] => 3 Sodium [cytosol] + Phosphate [cytosol] | several | - | WP_069697232.1 | -
PROabc: L-proline transport via ABC system | ATP [cytosol] + H2O [cytosol] + L-Proline [extracellular space] => ADP [cytosol] + H+ [cytosol] + Phosphate [cytosol] + L-Proline [cytosol] | several | - | (WP_069698276.1 and WP_069698277.1) or (WP_069697160.1 and WP_069697162.1 and WP_069697163.1 and WP_069699597.1) | -
RAFFINt2: Raffinose transport in via proton symport | H+ [extracellular space] + Raffinose [extracellular space] => H+ [cytosol] + Raffinose [cytosol] | several | - | - | -
RIBFLVt2: Riboflavin transport in via proton symport | H+ [extracellular space] + Riboflavin [extracellular space] => H+ [cytosol] + Riboflavin [cytosol] | several | - | WP_069698330.1 | -
SALCpts: Salicin transport via PEP:Pyr PTS | Phosphoenolpyruvate [cytosol] + Salicin [extracellular space] => Pyruvate [cytosol] + Salicin 6-phosphate [cytosol] | several | - | WP_069699196.1 and WP_069699197.1 and WP_069699822.1 | -
SPMDabc: Spermidine transport via ABC system | ATP [cytosol] + H2O [cytosol] + Spermidine [extracellular space] => ADP [cytosol] + H+ [cytosol] + Phosphate [cytosol] + Spermidine [cytosol] | several | 3.6.3.31 | WP_069699470.1 and WP_069699471.1 and WP_069699472.1 and WP_069699473.1 | -
St: Sulfur diffusion | Sulfur [extracellular space] <=> Sulfur [cytosol] | several | - | none (spontaneous) | -
SUCCt2b: Succinate efflux via proton symport | H+ [cytosol] + Succinate [cytosol] => H+ [extracellular space] + Succinate [extracellular space] | several | - | WP_069697193.1 | -
SUCpts: Sucrose transport via PEP:Pyr PTS | Phosphoenolpyruvate [cytosol] + Sucrose [extracellular space] => Pyruvate [cytosol] + Sucrose 6-phosphate [cytosol] | several | - | WP_069698941.1 and WP_069699196.1 and WP_069699197.1 | -
THMt6: Thymine transport inout via proton symport | H+ [extracellular space] + Thymine [extracellular space] <=> H+ [cytosol] + Thymine [cytosol] | several | - | - | -
THRt2r: L threonine reversible transport via proton symport | H+ [extracellular space] + L-Threonine [extracellular space] <=> H+ [cytosol] + L-Threonine [cytosol] | several | - | WP_069698809.1 | -
TTDCAt2pp: Tetradecanoate transport via proton symport | H+ [periplasm] + Tetradecanoate (n-C14:0) [periplasm] => H+ [cytosol] + Tetradecanoate (n-C14:0) [cytosol] | several | - | - | -
URAt2: Uracil transport in via proton symport | H+ [extracellular space] + Uracil [extracellular space] => H+ [cytosol] + Uracil [cytosol] | several | - | WP_069698789.1 | -
URATEt_1: Urate permease | H+ [extracellular space] + Urate [extracellular space] <=> H+ [cytosol] + Urate [cytosol] | several | - | WP_069699950.1 or WP_069700101.1 | -
VALabc: L-valine transport via ABC system | ATP [cytosol] + H2O [cytosol] + L-Valine [extracellular space] => ADP [cytosol] + H+ [cytosol] + Phosphate [cytosol] + L-Valine [cytosol] | several | - | WP_069699737.1 and WP_069699738.1 and WP_069699739.1 and WP_069699742.1 and WP_069699743.1 | -
VALt2r: L valine reversible transport via proton symport | H+ [extracellular space] + L-Valine [extracellular space] <=> H+ [cytosol] + L-Valine [cytosol] | several | - | WP_069697044.1 | -
XANt2: Xanthine transport in via proton symport | H+ [extracellular space] + Xanthine [extracellular space] => H+ [cytosol] + Xanthine [cytosol] | several | - | WP_069699802.1 or WP_069699950.1 | -
XYLt2: D-xylose transport in via proton symport | H+ [extracellular space] + D-Xylose [extracellular space] => H+ [cytosol] + D-Xylose [cytosol] | several | - | - | -
ZNabc: Zinc transport via ABC system | ATP [cytosol] + H2O [cytosol] + Zinc [extracellular space] => ADP [cytosol] + H+ [cytosol] + Phosphate [cytosol] + Zinc [cytosol] | several | 3.6.3.5 | WP_069698922.1 or (WP_069699485.1 and WP_069699486.1 and WP_069699487.1) | -
CA2abc1: Calcium efflux  via ABC system | ATP [cytosol] + Calcium [cytosol] + H2O [cytosol] => ADP [cytosol] + H+ [cytosol] + Phosphate [cytosol] + Calcium [extracellular space] | several | 3.6.3, 3.6.3.8 | WP_069699344.1 | -
CITt14: Citrate transport in via Ca complex | Calcium [extracellular space] + Citrate [extracellular space] + H+ [extracellular space] => Calcium [cytosol] + Citrate [cytosol] + H+ [cytosol] | several | - | WP_069697560.1 | -
FORt2: Formate transport in via proton symport | Formate [extracellular space] + H+ [extracellular space] => Formate [cytosol] + H+ [cytosol] | several | - | WP_069699303.1 or WP_069699698.1 | -
FORt3: Formate transport out via proton antiport | Formate [cytosol] + H+ [extracellular space] => H+ [cytosol] + Formate [extracellular space] | several | - | WP_069699698.1 | -